Receptor: Tnfrsf17
Organism: Rattus norvegicus

Ligands in cell-cell communication lists:
Tnfsf13: listed by ConnectomeDB2025; inferred from the human pair; PMID 10973284, 14764606, 15846369, 30819903
Tnfsf13b: listed by ConnectomeDB2025; inferred from the human pair; PMID 10801128, 10908663, 10973284